Organism: Rhodobacter sphaeroides 2.4.1
Source: GCF_000012905Cyc 28.1 (computationally predicted pathway/genome database)

Reaction steps:
1. L-cysteine + 2-oxoglutarate <=> 2-oxo-3-sulfanylpropanoate + L-glutamate (EC 2.6.1.3)
   enzyme: cysteine transaminase, encoded by TyrB (RSP_0886); evidence: computational, PMID 15189570
2. 2-oxo-3-sulfanylpropanoate => pyruvate + hydrogen sulfide (EC 4.4.1)
   enzyme: Thiosulfate sulfurtransferase, Rhodanese, encoded by SseA (RSP_0885)

Genes (2): TyrB, SseA

Pathway name: hydrogen sulfide biosynthesis I

Identifier: PWY0-1534
Pathway class: Hydrogen Sulfide Biosynthesis
Evidence: computational
